Organism: Pandoraea morbifera. Proteins placed by automatic annotation (unreviewed entries).

Sub-pathway: CMP-3-deoxy-D-manno-octulosonate from 3-deoxy-D-manno-octulosonate and CTP
Step 1 of 1: 3-deoxy-manno-octulosonate cytidylyltransferase (EC 2.7.7.38). Genes: kdsB (PMO31116_03169, A0A5E4WFH0)
  3-deoxy-alpha-D-manno-oct-2-ulosonate + CTP = CMP-3-deoxy-beta-D-manno-octulosonate + diphosphate [RHEA:23448]

Pathway: CMP-3-deoxy-D-manno-octulosonate biosynthesis (nucleotide-sugar biosynthesis) in Pandoraea morbifera.
